Organism: Capsella rubella
Source: PlantRegMap
Method: promoter scan with the factor's binding motif, no further support

Genes with the motif in their promoter (205):
Carubv10023879m.g Carubv10017528m.g Carubv10015420m.g Carubv10010021m.g Carubv10003274m.g Carubv10003642m.g Carubv10001246m.g Carubv10000198m.g Carubv10002061m.g Carubv10014481m.g Carubv10011336m.g Carubv10025488m.g Carubv10006122m.g Carubv10006048m.g Carubv10009316m.g Carubv10010841m.g Carubv10021003m.g Carubv10013836m.g Carubv10016391m.g Carubv10015307m.g Carubv10020182m.g Carubv10011466m.g Carubv10010260m.g Carubv10015994m.g Carubv10020617m.g
Carubv10017928m.g Carubv10003152m.g Carubv10028217m.g Carubv10014728m.g Carubv10013569m.g Carubv10020856m.g Carubv10025021m.g Carubv10018879m.g Carubv10005870m.g Carubv10005654m.g Carubv10015634m.g Carubv10010170m.g Carubv10021271m.g Carubv10024480m.g Carubv10014238m.g Carubv10006448m.g Carubv10021563m.g Carubv10004752m.g Carubv10015309m.g Carubv10017580m.g Carubv10021527m.g Carubv10003093m.g Carubv10011211m.g Carubv10003859m.g Carubv10001680m.g
Carubv10013510m.g Carubv10019349m.g Carubv10017342m.g Carubv10011933m.g Carubv10005599m.g Carubv10021937m.g Carubv10011690m.g Carubv10010714m.g Carubv10013377m.g Carubv10026087m.g Carubv10015458m.g Carubv10013301m.g Carubv10001785m.g Carubv10013032m.g Carubv10027270m.g Carubv10010337m.g Carubv10016220m.g Carubv10023863m.g Carubv10003766m.g Carubv10015150m.g Carubv10004820m.g Carubv10017997m.g Carubv10013698m.g Carubv10013723m.g Carubv10001764m.g
Carubv10027822m.g Carubv10005458m.g Carubv10012238m.g Carubv10006419m.g Carubv10005794m.g Carubv10004787m.g Carubv10005864m.g Carubv10020161m.g Carubv10010362m.g Carubv10011698m.g Carubv10020929m.g Carubv10024082m.g Carubv10011967m.g Carubv10016775m.g Carubv10009883m.g Carubv10016240m.g Carubv10008651m.g Carubv10026753m.g Carubv10020180m.g Carubv10018218m.g Carubv10006251m.g Carubv10024623m.g Carubv10015017m.g Carubv10027855m.g Carubv10023780m.g
Carubv10024882m.g Carubv10007536m.g Carubv10013589m.g Carubv10021592m.g Carubv10004003m.g Carubv10005402m.g Carubv10015772m.g Carubv10000213m.g Carubv10026000m.g Carubv10006243m.g Carubv10012333m.g Carubv10016852m.g Carubv10009097m.g Carubv10005250m.g Carubv10018944m.g Carubv10012289m.g Carubv10025058m.g Carubv10028509m.g Carubv10004289m.g Carubv10023661m.g Carubv10008019m.g Carubv10018156m.g Carubv10019312m.g Carubv10016878m.g Carubv10008616m.g
Carubv10011988m.g Carubv10027385m.g Carubv10023347m.g Carubv10001346m.g Carubv10004060m.g Carubv10009116m.g Carubv10019468m.g Carubv10026792m.g Carubv10008772m.g Carubv10007886m.g Carubv10024514m.g Carubv10001106m.g Carubv10026444m.g Carubv10005953m.g Carubv10001081m.g Carubv10025910m.g Carubv10018662m.g Carubv10027431m.g Carubv10003521m.g Carubv10014971m.g Carubv10017244m.g Carubv10020939m.g Carubv10017391m.g Carubv10021794m.g Carubv10010449m.g
Carubv10022130m.g Carubv10027272m.g Carubv10008342m.g Carubv10027567m.g Carubv10008601m.g Carubv10016804m.g Carubv10023855m.g Carubv10025451m.g Carubv10027540m.g Carubv10017735m.g Carubv10004874m.g Carubv10011451m.g Carubv10027732m.g Carubv10021842m.g Carubv10001556m.g Carubv10007510m.g Carubv10020512m.g Carubv10009689m.g Carubv10007449m.g Carubv10002576m.g Carubv10017159m.g Carubv10007493m.g Carubv10003378m.g Carubv10012630m.g Carubv10011518m.g
Carubv10012522m.g Carubv10010069m.g Carubv10027256m.g Carubv10000785m.g Carubv10013976m.g Carubv10027674m.g Carubv10004208m.g Carubv10019617m.g Carubv10001525m.g Carubv10022835m.g Carubv10003550m.g Carubv10007706m.g Carubv10023026m.g Carubv10003607m.g Carubv10001733m.g Carubv10020906m.g Carubv10027377m.g Carubv10028555m.g Carubv10013550m.g Carubv10013046m.g Carubv10024663m.g Carubv10001717m.g Carubv10015282m.g Carubv10017068m.g Carubv10022885m.g
Carubv10008864m.g Carubv10023264m.g Carubv10010393m.g Carubv10016717m.g Carubv10027872m.g

Regulon: Carubv10026808m.g targets
